methionine cycle/metabolic pathway
Chlorocebus sabaeus, Rat Genome Database Pathway Ontology annotations

Those metabolic reactions involved in the synthesis (remethylation), utilization and/or degradation of methionine, an essential amino acid for humans. The cycle produces S-adenosylmethionine (AdoMet),  the major methyl donor for proteins, nucleic acids, lipids and other small molecules. The cycle also produces homocysteine (Hcy) which either regenerates methionine via the  remethylation pathway or leads to the synthesis of cysteine and derivatives via the transsulfuration pathway. Homocysteine and folate metabolic pathways are intimately related to the methionine cycle.

Identifier: PW:0000048
Parent terms: is a hydrophobic amino acid metabolic pathway; part of S-adenosylmethionine homeostasis pathway
Evidence codes: ISO sequence orthology

Genes annotated directly (42):
- SETDB1 (SET domain bifurcated histone lysine methyltransferase 1): ISO PMID:11959841
- AHCY (adenosylhomocysteinase): ISO from SMPDB; ISO PMID:11741948; ISO PMID:23073625
- SMS (spermine synthase): ISO PMID:23073625
- COMT (catechol-O-methyltransferase): ISO PMID:12584150
- PEMT (phosphatidylethanolamine N-methyltransferase): ISO PMID:8344945
- GNMT (glycine N-methyltransferase): ISO PMID:22342103
- SRM (spermidine synthase): ISO from SMPDB; ISO PMID:23073625
- MAT1A (methionine adenosyltransferase 1A): ISO PMID:2292587; ISO PMID:23073625
- PRMT6 (protein arginine methyltransferase 6): ISO PMID:15866169
- KMT5A (lysine methyltransferase 5A): ISO PMID:22194015
- SETD7 (SET domain containing 7, histone lysine methyltransferase): ISO PMID:22194015
- PRMT1 (protein arginine methyltransferase 1): ISO PMID:15866169
- MTRR (5-methyltetrahydrofolate-homocysteine methyltransferase reductase): ISO PMID:15979034
- PCMT1 (protein-L-isoaspartate (D-aspartate) O-methyltransferase): ISO PMID:8263531
- SUV39H2 (SUV39H2 histone lysine methyltransferase): ISO PMID:22194015
- PRMT3 (protein arginine methyltransferase 3): ISO PMID:21074527
- NNMT (nicotinamide N-methyltransferase): ISO PMID:15922112
- SUV39H1 (SUV39H1 histone lysine methyltransferase): ISO PMID:22194015
- ASMT (acetylserotonin O-methyltransferase): ISO PMID:12198599
- MTR (5-methyltetrahydrofolate-homocysteine methyltransferase): ISO from SMPDB; ISO PMID:15845641; ISO PMID:20814827
- EZH2 (enhancer of zeste 2 polycomb repressive complex 2 subunit): ISO PMID:22194015
- AS3MT (arsenite methyltransferase): ISO PMID:11790780
- PRMT7 (protein arginine methyltransferase 7): ISO PMID:21074527
- MAT2B (methionine adenosyltransferase 2 non-catalytic beta subunit): ISO from SMPDB; ISO PMID:23073625
- MAT2A (methionine adenosyltransferase 2A): ISO from SMPDB; ISO PMID:11099469; ISO PMID:23073625
- LOC103241896 (S-methyl-5'-thioadenosine phosphorylase): ISO PMID:2292587
- CARM1 (coactivator associated arginine methyltransferase 1): ISO PMID:15866169
- PNMT (phenylethanolamine N-methyltransferase): ISO PMID:12438084
- BHMT (betaine--homocysteine S-methyltransferase): ISO from SMPDB; ISO PMID:15845641; ISO PMID:23073625
- HNMT (histamine N-methyltransferase): ISO PMID:11566133
- SMYD2 (SET and MYND domain containing 2): ISO PMID:22194015
- GAMT (guanidinoacetate N-methyltransferase): ISO PMID:15533043
- DOT1L (DOT1 like histone lysine methyltransferase): ISO PMID:12628190
- MRM2 (mitochondrial rRNA methyltransferase 2): ISO PMID:11827451
- PRMT2 (protein arginine methyltransferase 2): ISO PMID:21074527
- AMD1 (adenosylmethionine decarboxylase 1): ISO from SMPDB; ISO PMID:2292587; ISO PMID:23073625
- RNMT (RNA guanine-7 methyltransferase): ISO PMID:11472630
- DNMT1 (DNA methyltransferase 1): ISO from SMPDB; ISO PMID:12473678; ISO PMID:22342103
- DNMT3A (DNA methyltransferase 3 alpha): ISO PMID:22342103
- DNMT3B (DNA methyltransferase 3 beta): ISO PMID:22342103
- MTHFR (methylenetetrahydrofolate reductase): ISO from SMPDB; ISO PMID:11933257
- PRMT5 (protein arginine methyltransferase 5): ISO PMID:15866169

Genes annotated directly: ISO from SMPDB (10):
CBS, CHDH, CTH, IL4I1, MARS1, MSRB2, MSRB3, MTAP, MTFMT, SHMT1
